D-alanine biosynthesis in Companilactobacillus tucceti DSM 20183

Class: Amino-acid biosynthesis. Proteins placed by automatic annotation (unreviewed entries).

Sub-pathway: D-alanine from L-alanine
Step 1 of 1: alanine racemase (EC 5.1.1.1). Genes: FC72_GL001653 (A0A0R1JBF9)
  L-alanine = D-alanine [RHEA:20249]
